Selenium micronutrient network (part 2 of 2)
Mus musculus pathway, WikiPathways WP15
This pathway was inferred from Homo sapiens pathway WP15.gpml (WP15_r142179) with a 86.0% conversion rate.
Classified as: classic metabolic pathway; selenoamino acid metabolic pathway

- Schäfer M et al. (2008) Oxidative stress in normal and impaired wound repair. Pharmacol Res. PMID 18617006
- Arnér ES et al. (1996) Efficient reduction of lipoamide and lipoic acid by mammalian thioredoxin reductase. Biochem Biophys Res Commun. PMID 8769129
- Molnár I et al. (2002) Inhibition of type 2,5'-deiodinase by tumor necrosis factor alpha, interleukin-6 and interferon gamma in human thyroid tissue. Immunol Lett. PMID 11716958
- Grumolato L et al. (2008) Selenoprotein T is a PACAP-regulated gene involved in intracellular Ca2+ mobilization and neuroendocrine secretion. FASEB J. PMID 18198219
- Nava VE et al. (2000) Functional characterization of human sphingosine kinase-1. FEBS Lett. PMID 10802064
- Jiang LL et al. (1997) Physiological role of D-3-hydroxyacyl-CoA dehydratase/D-3-hydroxyacyl-CoA dehydrogenase bifunctional protein. J Biochem. PMID 9133619
- Ho AW et al. (2008) Tumor necrosis factor-alpha up-regulates the expression of CCL2 and adhesion molecules of human proximal tubular epithelial cells through MAPK signaling pathways. Immunobiology. PMID 18656701
- Guan ZZ et al. (1999) Activity of phosphatidylethanolamine-N-methyltransferase in brain affected by Alzheimer's disease. Neurochem Int. PMID 10100195
- Yamauchi Y et al. (2007) Plasma membrane rafts complete cholesterol synthesis by participating in retrograde movement of precursor sterols. J Biol Chem. PMID 17916561
- Engels F et al. (1998) Pharmacological inhibition of leukotriene actions. Pharm World Sci. PMID 9584338
- Weisel JW (2005) Fibrinogen and fibrin. Adv Protein Chem. PMID 15837518
- Spassieva S et al. (2006) Necessary role for the Lag1p motif in (dihydro)ceramide synthase activity. J Biol Chem. PMID 16951403
- Ferré P (2004) The biology of peroxisome proliferator-activated receptors: relationship with lipid metabolism and insulin sensitivity. Diabetes. PMID 14749265
- Maccarrone M et al. (2001) Vitamin E suppresses 5-lipoxygenase-mediated oxidative stress in peripheral blood mononuclear cells of hemodialysis patients regardless of administration route. Am J Kidney Dis. PMID 11325678
- Hasan UA et al. (2007) Cell proliferation and survival induced by Toll-like receptors is antagonized by type I IFNs. Proc Natl Acad Sci U S A. PMID 17463087
- Yang P et al. (2004) Formation and antiproliferative effect of prostaglandin E(3) from eicosapentaenoic acid in human lung cancer cells. J Lipid Res. PMID 14993240
- Bailey JM et al. (1983) Characterization of 11-HETE and 15-HETE, together with prostacyclin, as major products of the cyclooxygenase pathway in cultured rat aorta smooth muscle cells. J Lipid Res. PMID 6418841
- Korotkov KV et al. (2002) Mammalian selenoprotein in which selenocysteine (Sec) incorporation is supported by a new form of Sec insertion sequence element. Mol Cell Biol. PMID 11839807
- Matsukura S et al. (2006) Synthetic double-stranded RNA induces multiple genes related to inflammation through Toll-like receptor 3 depending on NF-kappaB and/or IRF-3 in airway epithelial cells. Clin Exp Allergy. PMID 16911361
- Kilpatrick L et al. (1991) Inhibition of human neutrophil superoxide generation by alpha 1-antichymotrypsin. J Immunol. PMID 1848582
- Bohnenkamp HR et al. (2007) Synergism of Toll-like receptor-induced interleukin-12p70 secretion by monocyte-derived dendritic cells is mediated through p38 MAPK and lowers the threshold of T-helper cell type 1 responses. Cell Immunol. PMID 17927969
- Paz K et al. (1997) A molecular basis for insulin resistance. Elevated serine/threonine phosphorylation of IRS-1 and IRS-2 inhibits their binding to the juxtamembrane region of the insulin receptor and impairs their ability to undergo insulin-induced tyrosine phosphorylation. J Biol Chem. PMID 9368067
- Mamalakis G et al. (1998) Anxiety and adipose essential fatty acid precursors for prostaglandin E1 and E2. J Am Coll Nutr. PMID 9627909
- Jakobsson A et al. (2006) Fatty acid elongases in mammals: their regulation and roles in metabolism. Prog Lipid Res. PMID 16564093
- Moore SA et al. (1995) Docosahexaenoic acid synthesis in human skin fibroblasts involves peroxisomal retroconversion of tetracosahexaenoic acid. J Lipid Res. PMID 8656081
- Chatterjee S et al. (1987) UDPgalactose:glucosylceramide beta 1----4-galactosyltransferase activity in human proximal tubular cells from normal and familial hypercholesterolemic homozygotes. Biochim Biophys Acta. PMID 3099851
- Schafer BL et al. (1992) Molecular cloning of human mevalonate kinase and identification of a missense mutation in the genetic disease mevalonic aciduria. J Biol Chem. PMID 1377680
- Pedretti A et al. (2008) Homology modelling of human DHCR24 (seladin-1) and analysis of its binding properties through molecular docking and dynamics simulations. Steroids. PMID 18394665
- Esmon CT (2000) Does inflammation contribute to thrombotic events? Haemostasis. PMID 11251339
- Penning TM et al. (2004) Structure-function of human 3 alpha-hydroxysteroid dehydrogenases: genes and proteins. Mol Cell Endocrinol. PMID 15026176
- Okuma M et al. (1973) Enzymic studies on phosphatidic acid synthesis in human platelets. Blood. PMID 4690137
- Murakami M et al. (2002) Prostaglandin E synthase. Prostaglandins Other Lipid Mediat. PMID 12432931
- Kryukov GV et al. (2003) Characterization of mammalian selenoproteomes. Science. PMID 12775843
- Liu YY et al. (1999) Expression of glucosylceramide synthase, converting ceramide to glucosylceramide, confers adriamycin resistance in human breast cancer cells. J Biol Chem. PMID 9873062
- Karpe F et al. (2007) Removal of triacylglycerols from chylomicrons and VLDL by capillary beds: the basis of lipoprotein remnant formation. Biochem Soc Trans. PMID 17511631
- Malle E et al. (2006) Modification of low-density lipoprotein by myeloperoxidase-derived oxidants and reagent hypochlorous acid. Biochim Biophys Acta. PMID 16698314
- Becker BF (1993) Towards the physiological function of uric acid. Free Radic Biol Med. PMID 8325534
- Momoi T et al. (1982) Substrate-specificities of acid and alkaline ceramidases in fibroblasts from patients with Farber disease and controls. Biochem J. PMID 6814427
- Karthikeyan S et al. (2003) Ligand binding-induced conformational changes in riboflavin kinase: structural basis for the ordered mechanism. Biochemistry. PMID 14580199
- Edmondson DE et al. (2001) The covalent FAD of monoamine oxidase: structural and functional role and mechanism of the flavinylation reaction. Antioxid Redox Signal. PMID 11761328
- Waterham HR et al. (2001) Mutations in the 3beta-hydroxysterol Delta24-reductase gene cause desmosterolosis, an autosomal recessive disorder of cholesterol biosynthesis. Am J Hum Genet. PMID 11519011
- Kim YI (2009) Role of the MTHFR polymorphisms in cancer risk modification and treatment. Future Oncol. PMID 19450180
- Herbert V (1988) Vitamin B-12: plant sources, requirements, and assay. Am J Clin Nutr. PMID 3046314
- . PMID 8301225
- Remoli ME et al. (2007) NF-{kappa}B is required for STAT-4 expression during dendritic cell maturation. J Leukoc Biol. PMID 17046972
- Horrobin DF (1993) Fatty acid metabolism in health and disease: the role of delta-6-desaturase. Am J Clin Nutr. PMID 8386433
- Serhan CN (1997) Lipoxins and novel aspirin-triggered 15-epi-lipoxins (ATL): a jungle of cell-cell interactions or a therapeutic opportunity? Prostaglandins. PMID 9112289
- Semnani RT et al. (2008) Inhibition of TLR3 and TLR4 function and expression in human dendritic cells by helminth parasites. Blood. PMID 18541719
- Evans P et al. (1999) Free radicals and hearing. Cause, consequence, and criteria. Ann N Y Acad Sci. PMID 10842581
- Witkowska AM et al. (2003) A study on soluble intercellular adhesion molecule-1 and selenium in patients with rheumatoid arthritis complicated by vasculitis. Clin Rheumatol. PMID 14677018
- Tomohiro S et al. (2008) Purification and characterization of human phosphatidylserine synthase 1 and 2. Biochem J. PMID 19014349
- Labunskyy VM et al. (2007) The Sep15 protein family: roles in disulfide bond formation and quality control in the endoplasmic reticulum. IUBMB Life. PMID 17365173
- Johnsen IB et al. (2006) Toll-like receptor 3 associates with c-Src tyrosine kinase on endosomes to initiate antiviral signaling. EMBO J. PMID 16858407
- Aksoy E et al. (2005) Inhibition of phosphoinositide 3-kinase enhances TRIF-dependent NF-kappa B activation and IFN-beta synthesis downstream of Toll-like receptor 3 and 4. Eur J Immunol. PMID 15940673
- Schnedl WJ et al. . PMID 11307174
- Hesse-Bähr K et al. (2000) The influence of the cytokines Il-1beta and INFgamma on the expression of selenoproteins in the human hepatocarcinoma cell line HepG2. Biofactors. PMID 10705969
- Marnett LJ (1999) Lipid peroxidation-DNA damage by malondialdehyde. Mutat Res. PMID 10064852
- Molnar J et al. (2008) Serum selenium concentrations correlate significantly with inflammatory biomarker high-sensitive CRP levels in Hungarian gestational diabetic and healthy pregnant women at mid-pregnancy. Biol Trace Elem Res. PMID 17960332
- May JM et al. (1997) Reduction of dehydroascorbate to ascorbate by the selenoenzyme thioredoxin reductase. J Biol Chem. PMID 9278416
- Zheng L et al. (2004) Apolipoprotein A-I is a selective target for myeloperoxidase-catalyzed oxidation and functional impairment in subjects with cardiovascular disease. J Clin Invest. PMID 15314690
- Sala A et al. (1990) Leukotriene E4 elimination and metabolism in normal human subjects. J Biol Chem. PMID 2174886
- Saavedra WF et al. (2002) Imbalance between xanthine oxidase and nitric oxide synthase signaling pathways underlies mechanoenergetic uncoupling in the failing heart. Circ Res. PMID 11861418
- Kovacs E (2005) The serum levels of soluble intercellular adhesion molecule-1 (sICAM-1) and soluble gp130 (sgp130) in different tumour stages. Correlation between the two parameters in progression of malignancy. Biomed Pharmacother. PMID 16202558
- Bütikofer P et al. (1993) Generation of phosphatidic acid during calcium-loading of human erythrocytes. Evidence for a phosphatidylcholine-hydrolyzing phospholipase D. Eur J Biochem. PMID 8386626
- Franken PA et al. (1992) Purification and characterization of a mutant human platelet phospholipase A2 expressed in Escherichia coli. Cleavage of a fusion protein with cyanogen bromide. Eur J Biochem. PMID 1730245
- White BA et al. (1981) Cofactor requiremets for 7 alpha-dehydroxylation of cholic and chenodeoxycholic acid in cell extracts of the intestinal anaerobic bacterium, Eubacterium species V.P.I. 13708. J Lipid Res. PMID 7276750
- Hosaka K et al. (1992) Cloning of a human choline kinase cDNA by complementation of the yeast cki mutation. FEBS Lett. PMID 1618328
- Setty BN et al. (1985) Formation of 11-hydroxyeicosatetraenoic acid and 15-hydroxyeicosatetraenoic acid in human umbilical arteries is catalyzed by cyclooxygenase. Biochim Biophys Acta. PMID 3918580
- Johnson KR et al. (2003) Role of human sphingosine-1-phosphate phosphatase 1 in the regulation of intra- and extracellular sphingosine-1-phosphate levels and cell viability. J Biol Chem. PMID 12815058
- Shields DJ et al. (2003) Membrane topography of human phosphatidylethanolamine N-methyltransferase. J Biol Chem. PMID 12431977
- Wang LH et al. (2002) Thromboxane synthase: structure and function of protein and gene. Prostaglandins Other Lipid Mediat. PMID 12432933
- Yasutomi M et al. (2005) Erythromycin differentially inhibits lipopolysaccharide- or poly(I:C)-induced but not peptidoglycan-induced activation of human monocyte-derived dendritic cells. J Immunol. PMID 16339544
- Kraveka JM et al. (2007) Involvement of dihydroceramide desaturase in cell cycle progression in human neuroblastoma cells. J Biol Chem. PMID 17283068
- Cali JJ et al. (1991) Characterization of human sterol 27-hydroxylase. A mitochondrial cytochrome P-450 that catalyzes multiple oxidation reaction in bile acid biosynthesis. J Biol Chem. PMID 1708392
- Sakurai T et al. (1996) Phospholipase A(2) activity in non-glycated and glycated low density lipoproteins. Biochim Biophys Acta. PMID 8652655
- Brigelius-Flohé R (1999) Tissue-specific functions of individual glutathione peroxidases. Free Radic Biol Med. PMID 10569628
- Klebanoff SJ (2005) Myeloperoxidase: friend and foe. J Leukoc Biol. PMID 15689384
- Stoffel W et al. (1968) Metabolism of sphingosine bases. 8. Distribution, isolation and properties of D-3-oxosphinganine reductase. Stereospecificity of the NADPH-dependent reaction of 3-oxodihydrospingosine (2-amino-1-hydroxyoctadecane-3-one). Hoppe Seylers Z Physiol Chem. PMID 4387676
- Schnurr K et al. (1996) The selenoenzyme phospholipid hydroperoxide glutathione peroxidase controls the activity of the 15-lipoxygenase with complex substrates and preserves the specificity of the oxygenation products. J Biol Chem. PMID 8617728
- Levin G et al. (2002) Differential metabolism of dihomo-gamma-linolenic acid and arachidonic acid by cyclo-oxygenase-1 and cyclo-oxygenase-2: implications for cellular synthesis of prostaglandin E1 and prostaglandin E2. Biochem J. PMID 11939906
- Simmons DL et al. (2004) Cyclooxygenase isozymes: the biology of prostaglandin synthesis and inhibition. Pharmacol Rev. PMID 15317910
- Goriely S et al. (2006) Interferon regulatory factor 3 is involved in Toll-like receptor 4 (TLR4)- and TLR3-induced IL-12p35 gene activation. Blood. PMID 16219795
- Antonenkov VD et al. (1997) Substrate specificities of 3-oxoacyl-CoA thiolase A and sterol carrier protein 2/3-oxoacyl-CoA thiolase purified from normal rat liver peroxisomes. Sterol carrier protein 2/3-oxoacyl-CoA thiolase is involved in the metabolism of 2-methyl-branched fatty acids and bile acid intermediates. J Biol Chem. PMID 9325339
- Lykidis A et al. (1997) The role of CDP-diacylglycerol synthetase and phosphatidylinositol synthase activity levels in the regulation of cellular phosphatidylinositol content. J Biol Chem. PMID 9407135
- Papp LV et al. (2007) From selenium to selenoproteins: synthesis, identity, and their role in human health. Antioxid Redox Signal. PMID 17508906
- Reilly IA et al. (1987) Inhibition of thromboxane formation in vivo and ex vivo: implications for therapy with platelet inhibitory drugs. Blood. PMID 3790723
- Guzik TJ et al. (2003) Nitric oxide and superoxide in inflammation and immune regulation. J Physiol Pharmacol.. PMID 14726604
- Taki T et al. (1981) Phospholipase D from rat brain. Methods Enzymol. PMID 7278682
- Huerta C et al. (2009) Structure and mechanism of a eukaryotic FMN adenylyltransferase. J Mol Biol. PMID 19375431
- Goldstein JL et al. (1973) Familial hypercholesterolemia: identification of a defect in the regulation of 3-hydroxy-3-methylglutaryl coenzyme A reductase activity associated with overproduction of cholesterol. Proc Natl Acad Sci U S A. PMID 4355366
- Neumann D et al. (2007) The death domain of IRAK-1: an oligomerization domain mediating interactions with MyD88, Tollip, IRAK-1, and IRAK-4. Biochem Biophys Res Commun. PMID 17276401
- Wu C et al. (2009) Should D-dimer testing be used to predict the risk of recurrence after discontinuation of anticoagulant therapy for a first unprovoked episode of venous thromboembolism? Pol Arch Med Wewn. PMID 19413181
- Correa-Cerro LS et al. (2005) 3beta-hydroxysterol Delta7-reductase and the Smith-Lemli-Opitz syndrome. Mol Genet Metab. PMID 15670717
- Isseroff RR et al. (1987) Conversion of linoleic acid into arachidonic acid by cultured murine and human keratinocytes. J Lipid Res. PMID 2448410
- Hink HU et al. (2002) Peroxidase properties of extracellular superoxide dismutase: role of uric acid in modulating in vivo activity. Arterioscler Thromb Vasc Biol. PMID 12231557
- Nilsson A et al. (2006) Absorption and lipoprotein transport of sphingomyelin. J Lipid Res. PMID 16251722
- Fernandes-Costa F: Metz J. (1982) Vitamin B12 binders (transcobalamins) in serum. Crit Rev Clin Lab Sci.. PMID 6295699
- Mancini JA et al. (1993) 5-lipoxygenase-activating protein is an arachidonate binding protein. FEBS Lett. PMID 8440384
- Kalpakcioglu B et al. (2008) The interrelation of glutathione reductase, catalase, glutathione peroxidase, superoxide dismutase, and glucose-6-phosphate in the pathogenesis of rheumatoid arthritis. Clin Rheumatol. PMID 17912575
- Leung DW et al. (1998) Molecular cloning of two alternatively spliced forms of human phosphatidic acid phosphatase cDNAs that are differentially expressed in normal and tumor cells. DNA Cell Biol. PMID 9570154
- Li YC et al. (2008) Structures of prostacyclin synthase and its complexes with substrate analog and inhibitor reveal a ligand-specific heme conformation change. J Biol Chem. PMID 18032380
- Denis D et al. (1982) Synthesis and biological activities of leukotriene F4 and leukotriene F4 sulfone Prostaglandins.. PMID 6300970
- Moreno JJ (2009) New aspects of the role of hydroxyeicosatetraenoic acids in cell growth and cancer development. Biochem Pharmacol. PMID 18761324
- Cipollone F et al. (2008) Cyclooxygenase and prostaglandin synthases in atherosclerosis: recent insights and future perspectives. Pharmacol Ther. PMID 18420277
- Izzo AA et al. (2009) Basal and Fasting/Refeeding-regulated Tissue Levels of Endogenous PPAR-alpha Ligands in Zucker Rats. Obesity (Silver Spring). PMID 19521349
- Bose R et al. (2000) Measurement of ceramide synthase activity. Methods Enzymol. PMID 10914032
- van der Westhuyzen DR et al. (2005) Serum amyloid A promotes cholesterol efflux mediated by scavenger receptor B-I. J Biol Chem. PMID 16120612
- Singh S et al. (2007) Properties of an unusual heme cofactor in PLP-dependent cystathionine beta-synthase. Nat Prod Rep. PMID 17534535
- Inoue T et al. (2003) Mechanism of metal activation of human hematopoietic prostaglandin D synthase. Nat Struct Biol. PMID 12627223
- Kimura T et al. (2005) Simultaneous determination of unbound thyroid hormones in human plasma using high performance frontal analysis with electrochemical detection. J Pharm Biomed Anal. PMID 15925209
- Lu J et al. (2009) Selenoproteins. J Biol Chem. PMID 18757362
- Bierbach H (1980) Studies on long chain fatty acid:CoA ligase from human small intestine. Gut. PMID 7429333
- Lund EG et al. (1998) cDNA cloning of mouse and human cholesterol 25-hydroxylases, polytopic membrane proteins that synthesize a potent oxysterol regulator of lipid metabolism. J Biol Chem. PMID 9852097
- Kamagate A et al. (2008) FoxO1 integrates insulin signaling to VLDL production. Cell Cycle. PMID 18927507
- Abu-Soud HM et al. (2000) Nitric oxide is a physiological substrate for mammalian peroxidases. J Biol Chem. PMID 11090610
- Arbogast S et al. (2009) Oxidative stress in SEPN1-related myopathy: from pathophysiology to treatment. Ann Neurol. PMID 19557870
- Lee WH et al. (2008) Structure-activity relationships of human AKR-type oxidoreductases involved in bile acid synthesis: AKR1D1 and AKR1C4. Mol Cell Endocrinol. PMID 19013211
- Joensen AM et al. (2009) Dietary intake of total marine n-3 polyunsaturated fatty acids, eicosapentaenoic acid, docosahexaenoic acid and docosapentaenoic acid and the risk of acute coronary syndrome - a cohort study. Br J Nutr. PMID 19825219
- Faust JR et al. (1979) Squalene synthetase activity in human fibroblasts: regulation via the low density lipoprotein receptor. Proc Natl Acad Sci U S A. PMID 228272
- Barth E et al. (2007) Glucose metabolism and catecholamines. Crit Care Med. PMID 17713401
- Lewis GF et al. (2005) New insights into the regulation of HDL metabolism and reverse cholesterol transport. Circ Res. PMID 15976321
- Bates CJ et al. (2002) Selenium status and its correlates in a British national diet and nutrition survey: people aged 65 years and over. J Trace Elem Med Biol. PMID 11878747
- Nitahara Y et al. (1999) Purification and characterization of rat sterol 14-demethylase P450 (CYP51) expressed in Escherichia coli. J Biochem. PMID 10544287
- Köhrle J et al. (2005) Selenium, the thyroid, and the endocrine system. Endocr Rev. PMID 16174820
- Lijnen HR (2001) Elements of the fibrinolytic system. Ann N Y Acad Sci. PMID 11460480
- Jackowski S et al. (2005) CTP: Phosphocholine cytidylyltransferase: paving the way from gene to membrane. J Biol Chem. PMID 15536089
- Minkes M et al. (1977) Cyclic adenosine 3',5'-monophosphate inhibits the availability of arachidonate to prostaglandin synthetase in human platelet suspensions. J Clin Invest. PMID 190267
- Schaap D et al. (1990) Purification, cDNA-cloning and expression of human diacylglycerol kinase. FEBS Lett. PMID 2175712
- Kainou T et al. (1999) Identification of the GGPS1 genes encoding geranylgeranyl diphosphate synthases from mouse and human. Biochim Biophys Acta. PMID 10101267
- Hammarström S (1983) Leukotrienes. Annu Rev Biochem. PMID 6311078
- Baker CH et al. (1995) Molecular cloning of the human gene encoding lanosterol synthase from a liver cDNA library. Biochem Biophys Res Commun. PMID 7639730
- Gustafsson J (1985) Bile acid synthesis during development. Mitochondrial 12 alpha-hydroxylation in human fetal liver. J Clin Invest. PMID 3919061
- Johnson J et al. (2007) Protein kinase Calpha is involved in interferon regulatory factor 3 activation and type I interferon-beta synthesis. J Biol Chem. PMID 17296604
- Lavie CJ et al. (2009) Omega-3 polyunsaturated fatty acids and cardiovascular diseases. J Am Coll Cardiol. PMID 19660687
- Galton DJ (1968) Lipogenesis in human adipose tissue. J Lipid Res. PMID 5637427
- Hoey L et al. (2009) Studies of biomarker responses to intervention with riboflavin: a systematic review. Am J Clin Nutr. PMID 19403631
- Ellis E et al. (1998) Bile acid synthesis in primary cultures of rat and human hepatocytes. Hepatology. PMID 9462665
- Bender DA (1982) Biochemistry of tryptophan in health and disease. Mol Aspects Med. PMID 6371429
- Gladyshev VN et al. (1998) A new human selenium-containing protein. Purification, characterization, and cDNA sequence. J Biol Chem. PMID 9535873
- Chen D et al. (2006) Identification and functional characterization of hCLS1, a human cardiolipin synthase localized in mitochondria. Biochem J. PMID 16716149
- Shigenaga MK et al. (1989) Urinary 8-hydroxy-2'-deoxyguanosine as a biological marker of in vivo oxidative DNA damage. Proc Natl Acad Sci U S A. PMID 2602371
- Erickson SK et al. (1981) Cholesterol 7 alpha-hydroxylase from human liver: partial purification and reconstruction into defined phospholipid-cholesterol vesicles. J Lipid Res. PMID 7288293
- Ben Jilani KE et al. (2007) Overexpression of selenoprotein H reduces Ht22 neuronal cell death after UVB irradiation by preventing superoxide formation. Int J Biol Sci. PMID 17389926
- Johnson MR et al. (1989) Radioassay of bile acid coenzyme A:glycine/taurine: N-acyltransferase using an n-butanol solvent extraction procedure. Anal Biochem. PMID 2610352
- Galijasevic S et al. (2006) Myeloperoxidase metabolizes thiocyanate in a reaction driven by nitric oxide. Biochemistry. PMID 16430221
- Paul P et al. (1996) Purification and characterization of UDP-glucose:ceramide glucosyltransferase from rat liver Golgi membranes. J Biol Chem. PMID 8567691
- Bakovic M et al. (2007) Metabolic and molecular aspects of ethanolamine phospholipid biosynthesis: the role of CTP:phosphoethanolamine cytidylyltransferase (Pcyt2). Biochem Cell Biol. PMID 17612623
- Abate A et al. (2000) Synergistic inhibition of cyclooxygenase-2 expression by vitamin E and aspirin. Free Radic Biol Med. PMID 11121721
- Waterham HR et al. (1998) Smith-Lemli-Opitz syndrome is caused by mutations in the 7-dehydrocholesterol reductase gene. Am J Hum Genet. PMID 9683613
- Zamocky M et al. (2008) Evolution of catalases from bacteria to humans. Antioxid Redox Signal. PMID 18498226
- Schöneich C (2005) Methionine oxidation by reactive oxygen species: reaction mechanisms and relevance to Alzheimer's disease. Biochim Biophys Acta. PMID 15680219
- Hoey L et al. (2009) Studies of biomarker responses to intervention with vitamin B-12: a systematic review of randomized controlled trials. Am J Clin Nutr. PMID 19403638
- Morrow JD et al. (1996) The isoprostanes. Current knowledge and directions for future research. Biochem Pharmacol.. PMID 8534261
- Bandarian V et al. (2002) Domain alternation switches B(12)-dependent methionine synthase to the activation conformation. Nat Struct Biol.. PMID 11731805
- Draus E et al. (1990) Isolation and characterization of the human liver ethanolamine kinase. Biochim Biophys Acta. PMID 2167130
- Smith WL et al. (2001) Why there are two cyclooxygenase isozymes. J Clin Invest. PMID 11413152
- Verrax J et al. (2008) The controversial place of vitamin C in cancer treatment. Biochem Pharmacol. PMID 18938145
- Agaugué S et al. (2006) 1-Methyl-tryptophan can interfere with TLR signaling in dendritic cells independently of IDO activity. J Immunol. PMID 16887964
- Olivier LM et al. (1999) Characterization of phosphomevalonate kinase: chromosomal localization, regulation, and subcellular targeting. J Lipid Res. PMID 10191291
- Imai H et al. (1998) Suppression of leukotriene formation in RBL-2H3 cells that overexpressed phospholipid hydroperoxide glutathione peroxidase. J Biol Chem. PMID 9442035
- Clifton PM et al. (1985) Effects of serum amyloid A protein (SAA) on composition, size, and density of high density lipoproteins in subjects with myocardial infarction. J Lipid Res. PMID 4086942
- Niwa Y et al. (1986) Phospholipid transmethylation and choline phosphotransferase in microsomal fraction of human diseased liver. J Hepatol. PMID 3013986
- Ho TC et al. (2008) 15-deoxy-Delta(12,14)-prostaglandin J2 induces vascular endothelial cell apoptosis through the sequential activation of MAPKS and p53. J Biol Chem. PMID 18718914
- Proctor PH. (1996) Free radicals, uric acid, and human disease. Free Radic Biol Med.. PMID 8846925
- Brigelius-Flohé R (2006) Glutathione peroxidases and redox-regulated transcription factors. Biol Chem. PMID 17081103
- Scheurig AC et al. (2008) Association between the intake of vitamins and trace elements from supplements and C-reactive protein: results of the MONICA/KORA Augsburg study. Eur J Clin Nutr. PMID 17311055
- Houssa B et al. (1997) Cloning of a novel human diacylglycerol kinase (DGKtheta) containing three cysteine-rich domains, a proline-rich region, and a pleckstrin homology domain with an overlapping Ras-associating domain. J Biol Chem. PMID 9099683
- Whanger PD (2009) Selenoprotein expression and function-Selenoprotein W. Biochim Biophys Acta. PMID 19464347
- Panee J et al. (2007) Selenoprotein H is a redox-sensing high mobility group family DNA-binding protein that up-regulates genes involved in glutathione synthesis and phase II detoxification. J Biol Chem. PMID 17526492
- Ahlberg J et al. (1979) Hepatic cholesterol metabolism in normo- and hyperlipidemic patients with cholesterol gallstones. J Lipid Res. PMID 374662
- Helgerud P et al. (1981) Acyl-CoA:cholesterol acyltransferase in human small intestine: its activity and some properties of the enzymic reaction. J Lipid Res. PMID 6113262
- Baumruker T et al. (2005) The role of sphingosine and ceramide kinases in inflammatory responses. Immunol Lett. PMID 15585321
- Holleran WM et al. . PMID 2246616
- Cheng JB et al. (2003) Molecular genetics of 3beta-hydroxy-Delta5-C27-steroid oxidoreductase deficiency in 16 patients with loss of bile acid synthesis and liver disease. J Clin Endocrinol Metab. PMID 12679481
- Peters KL et al. (2002) IRF-3-dependent, NFkappa B- and JNK-independent activation of the 561 and IFN-beta genes in response to double-stranded RNA. Proc Natl Acad Sci U S A. PMID 11972054
- Guzik TJ et al. (2003) Nitric oxide and superoxide in inflammation and immune regulation. J Physiol Pharmacol. PMID 14726604
- Gao Y et al. (2004) Regulation of the selenoprotein SelS by glucose deprivation and endoplasmic reticulum stress - SelS is a novel glucose-regulated protein. FEBS Lett. PMID 15063746
- Ye Y et al. (2004) A membrane protein complex mediates retro-translocation from the ER lumen into the cytosol. Nature. PMID 15215856
- Whanger PD (2000) Selenoprotein W: a review. Cell Mol Life Sci. PMID 11215511
- Peters-Golden M et al. (2003) 5-lipoxygenase and FLAP. Prostaglandins Leukot Essent Fatty Acids. PMID 12895592
- McCay PB (1985) Vitamin E: interactions with free radicals and ascorbate. Annu Rev Nutr. PMID 2992548
- Voelker DR (1997) Phosphatidylserine decarboxylase. Biochim Biophys Acta. PMID 9370338
- Traber MG (2007) Vitamin E regulatory mechanisms. Annu Rev Nutr. PMID 17439363
- Yamaoka S et al. (2004) Expression cloning of a human cDNA restoring sphingomyelin synthesis and cell growth in sphingomyelin synthase-defective lymphoid cells. J Biol Chem. PMID 14976195
- Itabe H (2009) Oxidative modification of LDL: its pathological role in atherosclerosis. Clin Rev Allergy Immunol. PMID 18987785
- Abello N et al. (2009) Protein tyrosine nitration: selectivity, physicochemical and biological consequences, denitration, and proteomics methods for the identification of tyrosine-nitrated proteins. J Proteome Res. PMID 19415921
- Huwyler J et al. (1991) Transformation of 5-hydroperoxyeicosatetraenoic acid into dihydroxy- and cysteinyl-leukotrienes by rat hepatocytes: effects of glutathione. Mol Pharmacol. PMID 1848655
- Ferguson AD et al. (2006) NMR structures of the selenoproteins Sep15 and SelM reveal redox activity of a new thioredoxin-like family. J Biol Chem. PMID 16319061
- Watanabe K (2002) Prostaglandin F synthase. Prostaglandins Other Lipid Mediat. PMID 12432932
- Hansel A et al. (2005) Heterogeneity and function of mammalian MSRs: enzymes for repair, protection and regulation. Biochim Biophys Acta. PMID 15680232
- Anderson ME et al. (1982) Interconversion of leukotrienes catalyzed by purified gamma-glutamyl transpeptidase: concomitant formation of leukotriene D4 and gamma-glutamyl amino acids. Proc Natl Acad Sci U S A. PMID 6122208
- Huijghebaert SM et al. (1986) Influence of the amino acid moiety on deconjugation of bile acid amidates by cholylglycine hydrolase or human fecal cultures. J Lipid Res. PMID 2876046
- Bills TK et al. (1977) Selective release of archidonic acid from the phospholipids of human platelets in response to thrombin. J Clin Invest. PMID 874074
- Finkelstein JD (1998) The metabolism of homocysteine: pathways and regulation. Eur J Pediatr. PMID 9587024
- Doo YC et al. (2005) Associations between C-reactive protein and circulating cell adhesion molecules in patients with unstable angina undergoing coronary intervention and their clinical implication. Clin Cardiol. PMID 15704532
- Deo AK et al. (2008) Identification of human hepatic cytochrome p450 enzymes involved in the biotransformation of cholic and chenodeoxycholic acid. Drug Metab Dispos. PMID 18583509
- Goetzl EJ et al. (1979) Generation of unique mono-hydroxy-eicosatetraenoic acids from arachidonic acid by human neutrophils. J Exp Med. PMID 458381
- Sneddon AA et al. (2003) Regulation of selenoprotein GPx4 expression and activity in human endothelial cells by fatty acids, cytokines and antioxidants. Atherosclerosis. PMID 14642406
- Glickman JF et al. (2007) Farnesyl pyrophosphate synthase: real-time kinetics and inhibition by nitrogen-containing bisphosphonates in a scintillation assay. Assay Drug Dev Technol. PMID 17477829
- Bosschaerts T et al. (2008) Alternatively activated myeloid cells limit pathogenicity associated with African trypanosomiasis through the IL-10 inducible gene selenoprotein P. J Immunol. PMID 18424738
- MacDonald IA et al. (1982) Formation of ursodeoxycholic acid from chenodeoxycholic acid by a 7 beta-hydroxysteroid dehydrogenase-elaborating Eubacterium aerofaciens strain cocultured with 7 alpha-hydroxysteroid dehydrogenase-elaborating organisms. Appl Environ Microbiol. PMID 6758698
- Basu S (2008) F2-isoprostanes in human health and diseases: from molecular mechanisms to clinical implications. Antioxid Redox Signal. PMID 18522490
- Steinbrenner H et al. (2009) Protection against reactive oxygen species by selenoproteins. Biochim Biophys Acta. PMID 19268692
- Wu D et al. (1998) Age-associated increase in PGE2 synthesis and COX activity in murine macrophages is reversed by vitamin E. Am J Physiol. PMID 9730949
- Ghosh J et al. (1998) Inhibition of arachidonate 5-lipoxygenase triggers massive apoptosis in human prostate cancer cells. Proc Natl Acad Sci U S A. PMID 9789062
- Eberhardt C et al. (1997) Human lysophosphatidic acid acyltransferase. cDNA cloning, expression, and localization to chromosome 9q34.3. J Biol Chem. PMID 9242711
- Shen W et al. (2008) Inhibition of TLR activation and up-regulation of IL-1R-associated kinase-M expression by exogenous gangliosides. J Immunol. PMID 18354163
- Betsholtz IH et al. (1995) Cytochrome P450 CYP27-catalyzed oxidation of C27-steroid into C27-acid. J Steroid Biochem Mol Biol. PMID 7577714
- Pyne S et al. (2000) Sphingosine 1-phosphate signalling in mammalian cells. Biochem J. PMID 10880336
- Selhub J. (1999) Homocysteine metabolism. Annu Rev Nutr. PMID 10448523
- Youssef D et al. (2008) Fructosamine--an underutilized tool in diabetes management: case report and literature review. Tenn Med. PMID 19024248
- Chen Y et al. (1998) Expression and characterization of human group V phospholipase A2. Biochim Biophys Acta. PMID 9767110
- Jeong D et al. (2002) Selenoprotein W is a glutathione-dependent antioxidant in vivo. FEBS Lett. PMID 12062442
- Powis G et al. (2001) Properties and biological activities of thioredoxins. Annu Rev Pharmacol Toxicol. PMID 11264458
- Kwak SE et al. (2009) Pyridoxine 5'-phosphate oxidase, not pyridoxal kinase, involves in long-term potentiation induction in the rat dentate gyrus. Hippocampus. PMID 18680158
- Bianco AC et al. (2006) Deiodinases: implications of the local control of thyroid hormone action. J Clin Invest. PMID 17016550
- Lu B et al. (2006) Cloning and characterization of a cDNA encoding human cardiolipin synthase (hCLS1). J Lipid Res. PMID 16547353
- Cuebas DA et al. (2002) The role of alpha-methylacyl-CoA racemase in bile acid synthesis. Biochem J. PMID 11964182
- Lykidis A et al. (2001) Overexpression of a mammalian ethanolamine-specific kinase accelerates the CDP-ethanolamine pathway. J Biol Chem. PMID 11044454
- Heirman I et al. (2006) Blocking tumor cell eicosanoid synthesis by GP x 4 impedes tumor growth and malignancy. Free Radic Biol Med. PMID 16413410
- Stoffel W et al. . PMID 4386961
- Shimojo T et al. (1976) Sphingolipid base metabolism. Stereospecific uptake of proton in the enzymatic conversion of sphinganine 1-phosphate to ethanolamine 1-phosphate. J Biol Chem. PMID 932041
- Salem N Jr et al. (1999) In vivo conversion of linoleic acid to arachidonic acid in human adults. Prostaglandins Leukot Essent Fatty Acids. PMID 10471130
- Al-Obaidi MK et al. (2000) Relationships between homocysteine, factor VIIa, and thrombin generation in acute coronary syndromes. Circulation. PMID 10653827